Gut microbiome atlas model msp_1484: Chloroalkane and chloroalkene degradation
Organism: unclassified Clostridiales 6 (metagenomic species pangenome msp_1484)
3 reactions.
The model file names no subsystems; reactions are grouped by the subsystem or pathway that their identifiers have in BiGG, VMH, KEGG or MetaCyc, so a group may be only a fragment of its pathway.

1. rxn03552, EC 1.2.1.3
   H2O + 3-Chloroallyl aldehyde -> 3 H+ + trans-3-Chloroacrylic acid  (cytosol)

2. Chloroacetaldehyde:NAD+ oxidoreductase, EC 1.2.1.3
   H2O + NAD + 2-Chloroethanal -> NADH + 2 H+ + Chloroacetic acid  (cytosol)

3. rxn06890, EC 1.2.1.3
   H2O + cis-3-Chloroallyl aldehyde -> 3 H+ + cis-3-Chloroacrylic acid  (cytosol)